Organism: Bacteroides muris (ex Afrizal et al. 2022). Proteins placed by automatic annotation (unreviewed entries).

Member: UDP-3-O-(3-hydroxymyristoyl)glucosamine N-acyltransferase (EC 2.3.1.191). Genes: lpxD (E5355_13220, A0A4S2AP92)
  a UDP-3-O-[(3R)-3-hydroxyacyl]-alpha-D-glucosamine + a (3R)-hydroxyacyl-[ACP] = a UDP-2-N,3-O-bis[(3R)-3-hydroxyacyl]-alpha-D-glucosamine + holo-[ACP] + H(+) [RHEA:53836]

Pathway: LPS lipid A biosynthesis (bacterial outer membrane biogenesis) in Bacteroides muris (ex Afrizal et al. 2022).
